RNA processing > pre-mRNA splicing > spliceosome-associated non-snRNP MOS4-associated complex (MAC) > associated components > component Prp17
Chlamydomonas reinhardtii, MapMan bin assignment (PLAZA 5.0)

Identifier: 16.2.5.2.11
Parent bin: RNA processing > pre-mRNA splicing > spliceosome-associated non-snRNP MOS4-associated complex (MAC) > associated components

Genes assigned to this bin (1):
- CHLRE_04g226450v5 (uncharacterized protein)
